Glycogen metabolism in Sagittarius serpentarius

Class: Glycan biosynthesis. Proteins placed by automatic annotation (unreviewed entries).

Other members. Genes: Phka2_1 (SAGSER_R13882, A0A7L2HCY9), Phka2_0 (SAGSER_R07385, A0A7L2HEQ4), Phka1 (SAGSER_R01635, A0A7L2HUA8)
